Organism: Leeuwenhoekiella blandensis MED217. Proteins placed by automatic annotation (unreviewed entries).

Sub-pathway: 5-aminolevulinate from L-glutamyl-tRNA(Glu)
Step 1 of 2: glutamyl-tRNA reductase (EC 1.2.1.70). Genes: hemA (MED217_17935, A3XGZ7)
  (S)-4-amino-5-oxopentanoate + tRNA(Glu) + NADP(+) = L-glutamyl-tRNA(Glu) + NADPH + H(+) [RHEA:12344]
Step 2 of 2: glutamate-1-semialdehyde 2,1-aminomutase (EC 5.4.3.8). Genes: hemL (MED217_03245, A3XJZ6)
  (S)-4-amino-5-oxopentanoate = 5-aminolevulinate [RHEA:14265]

Sub-pathway: coproporphyrinogen-III from 5-aminolevulinate
Step 1 of 4: porphobilinogen synthase (EC 4.2.1.24). Genes: MED217_17975 (A3XGY9)
  2 5-aminolevulinate = porphobilinogen + 2 H2O + H(+) [RHEA:24064]
Step 4 of 4: uroporphyrinogen decarboxylase (EC 4.1.1.37). Genes: hemE (MED217_17950, A3XGZ1)
  uroporphyrinogen III + 4 H(+) = coproporphyrinogen III + 4 CO2 [RHEA:19865]

Sub-pathway: protoporphyrinogen-IX from coproporphyrinogen-III (AdoMet route)
Step 1 of 1: coproporphyrinogen dehydrogenase (EC 1.3.98.3). Genes: MED217_01485 (A3XKZ7)
  coproporphyrinogen III + 2 S-adenosyl-L-methionine = protoporphyrinogen IX + 2 5'-deoxyadenosine + 2 L-methionine + 2 CO2 [RHEA:15425]

Sub-pathway: protoporphyrin-IX from protoporphyrinogen-IX
Step 1 of 1. Genes: MED217_17880 (A3XH07)
  protoporphyrinogen IX + 3 A = protoporphyrin IX + 3 AH2 [RHEA:62000]

Pathway: protoporphyrin-IX biosynthesis (porphyrin-containing compound metabolism) in Leeuwenhoekiella blandensis MED217.
